Mycolic acid biosynthesis - Peptoclostridium acidaminophilum
KEGG pathway eac00074
Organism: Peptoclostridium acidaminophilum (Prokaryotes > Bacteria > Clostridia > Peptoclostridium)
Derived from the reference map by orthology, which does not show that the pathway is active here.
Class: Metabolism > Lipid metabolism

[Reactions]
* Malonyl-CoA + Acyl-carrier protein => Malonyl-[acyl-carrier protein]. Malonyl-CoA + Acyl-carrier protein <=> CoA + Malonyl-[acyl-carrier protein] (R01626, EC 2.3.1.39). Catalysed by [acyl-carrier-protein] S-malonyltransferase: fabD (EAL2_c11920).
* Apo-[acyl-carrier protein] => Acyl-carrier protein. CoA + Apo-[acyl-carrier protein] <=> Adenosine 3',5'-bisphosphate + Acyl-carrier protein (R01625, EC 2.7.8.7). Catalysed by holo-[acyl-carrier protein] synthase: acpS (EAL2_c03950).

[Other genes on the map]
* acpP1 (EAL2_c09540): acyl carrier protein 2 [K02078]
* acpP2 (EAL2_c11940): acyl carrier protein 2 [K02078]
